Organism: Rummeliibacillus stabekisii. Proteins placed by automatic annotation (unreviewed entries).

Member: purine-nucleoside phosphorylase (EC 2.4.2.1). Genes: ATY39_08685 (A0A143HCQ6)
  a purine 2'-deoxy-D-ribonucleoside + phosphate = a purine nucleobase + 2-deoxy-alpha-D-ribose 1-phosphate [RHEA:36431]

Pathway: purine nucleoside salvage (purine metabolism) in Rummeliibacillus stabekisii.
